Organism: Candida albicans SC5314. Proteins placed by automatic annotation (unreviewed entries).

Sub-pathway: L-glutamate from 2-oxoglutarate and L-glutamine (NAD(+) route)
Step 1 of 1: glutamate synthase (NADH) (EC 1.4.1.14). Genes: GLT1 (CAALFM_C106550WA, A0A1D8PDU9)
  2 L-glutamate + NAD(+) = L-glutamine + 2-oxoglutarate + NADH + H(+) [RHEA:13753]

Pathway: L-glutamate biosynthesis via GLT pathway (amino-acid biosynthesis) in Candida albicans SC5314.
